Gut microbiome atlas model msp_0495: Arginine and proline metabolism
Organism: unclassified Prevotellaceae (metagenomic species pangenome msp_0495)
23 reactions.
The model file names no subsystems; reactions are grouped by the subsystem or pathway that their identifiers have in BiGG, VMH, KEGG or MetaCyc, so a group may be only a fragment of its pathway.

reaction | equation | compartment | EC | gene rule | PMID
rxn00405: L-Arginine carboxy-lyase | L-Arginine + H+ -> CO2 + Agmatine | cytosol | 4.1.1.19 | - | -
rxn00858: Agmatine amidinohydrolase | H2O + Agmatine -> Urea + Putrescine | cytosol | 3.5.3.11 | - | -
rxn00855: Acetyl-CoA:alkane-alpha,omega-diamine N-acetyltransferase | Acetyl-CoA + Putrescine -> CoA + H+ + N-Acetylputrescine | cytosol | 2.3.1.57 | - | -
rxn00856: putrescine:2-oxoglutarate aminotransferase | 2-Oxoglutarate + Putrescine <-> L-Glutamate + 4-Aminobutanal | cytosol | 2.6.1.29, 2.6.1.82 | - | -
rxn00179: ATP:L-glutamate 5-phosphotransferase | ATP + L-Glutamate + H+ <-> ADP + L-Glutamyl 5-phosphate | cytosol | 2.7.2.11 | - | -
rxn02373: L-Glutamate-5-semialdehyde:NADP+ 5-oxidoreductase (phosphorylationg) | NADP + Phosphate + L-Glutamate5-semialdehyde <-> NADPH + L-Glutamyl 5-phosphate | cytosol | 1.2.1.41 | - | -
rxn00192: Acetyl-CoA:L-glutamate N-acetyltransferase | Acetyl-CoA + L-Glutamate -> CoA + H+ + N-Acetyl-L-glutamate | cytosol | 2.3.1.1 | - | -
rxn01636: N2-Acetyl-L-ornithine:L-glutamate N-acetyltransferase | L-Glutamate + N-Acetylornithine <-> Ornithine + N-Acetyl-L-glutamate | cytosol | 2.3.1.35 | - | -
rxn00470: L-Ornithine carboxy-lyase | Ornithine + H+ -> CO2 + Putrescine | cytosol | 4.1.1.17 | - | -
rxn01019: Carbamoyl-phosphate:L-ornithine carbamoyltransferase | Ornithine + Carbamoylphosphate -> Phosphate + 2 H+ + Citrulline | cytosol | 2.1.3.3 | - | -
rxn01917: ATP:N-acetyl-L-glutamate 5-phosphotransferase | ATP + H+ + N-Acetyl-L-glutamate <-> ADP + n-acetylglutamyl-phosphate | cytosol | 2.7.2.8 | - | -
rxn02465: N-Acetyl-L-glutamate-5-semialdehyde:NADP+ 5-oxidoreductase | NADP + Phosphate + 2-Acetamido-5-oxopentanoate <-> NADPH + n-acetylglutamyl-phosphate | cytosol | 1.2.1.38 | - | -
rxn01637: N2-Acetyl-L-ornithine:2-oxoglutarate aminotransferase | 2-Oxoglutarate + N-Acetylornithine <-> L-Glutamate + 2-Acetamido-5-oxopentanoate | cytosol | 2.6.1.11 | - | -
rxn01851: 4-aminobutanal:NAD+ 1-oxidoreductase | H2O + NAD + 4-Aminobutanal -> NADH + 2 H+ + GABA | cytosol | 1.2.1.19, 1.2.1.3 | - | -
rxn01464: alpha-Aminobutyryl histidine hydrolase | H2O + Homocarnosine <-> L-Histidine + GABA | cytosol | 3.4.13.3 | - | -
rxn01029: Agmatine iminohydrolase | H2O + Agmatine -> NH3 + N-Carbamoylputrescine | cytosol | 3.5.3.12 | - | -
rxn00853: N-Carbamoylputrescine amidohydrolase | H2O + 2 H+ + N-Carbamoylputrescine -> CO2 + NH3 + Putrescine | cytosol | 3.5.1.53 | - | -
rxn00469: N2-Acetyl-L-ornithine amidohydrolase | H2O + N-Acetylornithine -> Acetate + Ornithine | cytosol | 3.5.1.14, 3.5.1.16 | - | -
rxn00929: L-Proline:NAD+ 5-oxidoreductase | NAD + L-Proline <-> NADH + H+ + 1-Pyrroline-5-carboxylate | cytosol | 1.5.1.2 | - | -
rxn00931: L-Proline:NADP+ 5-oxidoreductase | NADP + L-Proline <-> NADPH + H+ + 1-Pyrroline-5-carboxylate | cytosol | 1.5.1.2 | - | -
rxn02356: trans-4-Hydroxy-L-proline:NAD+ 5-oxidoreductase | NAD + trans-4-Hydroxy-L-proline <-> NADH + H+ + 3-Hydroxy-L-1-pyrroline-5-carboxylate | cytosol | 1.5.1.2, 1.5.1.12 | - | -
rxn02358: trans-4-Hydroxy-L-proline:NADP+ 5-oxidoreductase | NADP + trans-4-Hydroxy-L-proline <-> NADPH + H+ + 3-Hydroxy-L-1-pyrroline-5-carboxylate | cytosol | 1.5.1.2, 1.5.1.12 | - | -
rxn14372: carbamoyl-phosphate:N2-succinyl-L-ornithine carbamoyltransferase | Carbamoylphosphate + N2-Succinyl-L-ornithine <-> Phosphate + N-Succinyl-L-citrulline | cytosol | 2.1.3.11 | - | -